Organism: Mycobacterium numidiamassiliense. Proteins placed by automatic annotation (unreviewed entries).

Sub-pathway: 7,8-diaminononanoate from 8-amino-7-oxononanoate (SAM route)
Step 1 of 1: adenosylmethionine--8-amino-7-oxononanoate transaminase (EC 2.6.1.62). Genes: bioA (MNAB215_5249, A0A2U3PGX6)
  (8S)-8-amino-7-oxononanoate + S-adenosyl-L-methionine = S-adenosyl-4-methylsulfanyl-2-oxobutanoate + (7R,8S)-7,8-diammoniononanoate [RHEA:16861]

Sub-pathway: biotin from 7,8-diaminononanoate
Step 2 of 2: biotin synthase (EC 2.8.1.6). Genes: bioB (MNAB215_5245, A0A2U3PH22)
  (4R,5S)-dethiobiotin + (sulfur carrier)-SH + 2 reduced [2Fe-2S]-[ferredoxin] + 2 S-adenosyl-L-methionine = (sulfur carrier)-H + biotin + 2 5'-deoxyadenosine + 2 L-methionine + 2 oxidized [2Fe-2S]-[ferredoxin] [RHEA:22060]

Not placed at a step:
Other members. Genes: MNAB215_5247 (A0A2U3PH90)

Pathway: biotin biosynthesis (cofactor biosynthesis) in Mycobacterium numidiamassiliense.
